# Galactose metabolism - Endosymbiont of unidentified scaly snail isolate Monju
KEGG pathway enm00052
Organism: Endosymbiont of unidentified scaly snail isolate Monju (Prokaryotes > Bacteria > other Gammaproteobacteria > unclassified Gammaproteobacteria)
Projected from a reference pathway through KEGG orthologs, so not all of it need apply to this organism.
Class: Metabolism > Carbohydrate metabolism

UDP-Galf biosynthesis, UDP-Glc => UDP-Galf (module M01004, complete in this genome):
(1) UDP-glucose <=> UDP-alpha-D-galactose (R00291, EC 5.1.3.2). Catalysed by UDP-glucose 4-epimerase: galE (EBS_1442).
(2) UDP-alpha-D-galactose <=> UDP-alpha-D-galactofuranose (R00505, EC 5.4.99.9). Catalysed by UDP-galactopyranose mutase: glf (EBS_2098).

Further reactions:
  alpha-D-Galactose 1-phosphate + UDP-glucose <=> UDP-alpha-D-galactose + D-Glucose 1-phosphate. UDP-glucose + alpha-D-Galactose 1-phosphate <=> D-Glucose 1-phosphate + UDP-alpha-D-galactose (R00955, EC 2.7.7.12). Catalysed by UDPglucose--hexose-1-phosphate uridylyltransferase: galT (EBS_0895).
  D-Tagatose 6-phosphate <=> D-Tagatose 1,6-bisphosphate. D-Tagatose 6-phosphate + ATP <=> D-Tagatose 1,6-bisphosphate + ADP (R03236, EC 2.7.1.11). Catalysed by ATP-dependent phosphofructokinase / diphosphate-dependent phosphofructokinase: pfk (EBS_0120).
  alpha-D-Glucose <=> alpha-D-Glucose 6-phosphate. ATP + alpha-D-Glucose <=> ADP + alpha-D-Glucose 6-phosphate (R01786, EC 2.7.1.2). Catalysed by glucokinase: glk (EBS_2230).
  D-Glucose 1-phosphate <=> UDP-glucose. UTP + D-Glucose 1-phosphate <=> Diphosphate + UDP-glucose (R00289, EC 2.7.7.9). Catalysed by UTP--glucose-1-phosphate uridylyltransferase: galU (EBS_1644).
  D-Glucose 1-phosphate <=> alpha-D-Glucose 6-phosphate (R00959, EC 5.4.2.2). Catalysed by phosphoglucomutase: EBS_1464; phosphomannomutase / phosphoglucomutase: EBS_0293.

Modules complete in this genome:
  UDP-Galf biosynthesis, UDP-Glc => UDP-Galf (M01004)
